# Polyamine metabolism > polyamine degradation

Organism: Vaccinium macrocarpon
Source: MapMan bin assignment (PLAZA 5.0)

Polyamine metabolism > polyamine degradation > copper-containing amine oxidase (CuAO) (2):
vmacro00228, vmacro21016

Polyamine metabolism > polyamine degradation > FAD-dependent polyamine oxidase activities (6):
vmacro06291 vmacro12342 vmacro13690 vmacro17231 vmacro17232 vmacro20457

Identifier: 8.5
Parent bin: Polyamine metabolism
Child terms with annotated genes: Polyamine metabolism > polyamine degradation > copper-containing amine oxidase (CuAO) (2); Polyamine metabolism > polyamine degradation > FAD-dependent polyamine oxidase activities (6)
